A KEGG organism pathway
Organism: Francisella adeliensis (Prokaryotes > Bacteria > other Gammaproteobacteria > Francisella)
Derived from the reference map by orthology, which does not show that the pathway is active here.

Reaction sequence 1
(1) D-Ribulose 5-phosphate <=> D-Arabinose 5-phosphate. D-Arabinose 5-phosphate <=> D-Ribulose 5-phosphate (R01530, EC 5.3.1.13). Catalysed by arabinose-5-phosphate isomerase: CDH04_04360.
(2) D-Arabinose 5-phosphate => 3-Deoxy-D-manno-octulosonate 8-phosphate. 3-Deoxy-D-manno-octulosonate 8-phosphate + Orthophosphate <=> Phosphoenolpyruvate + D-Arabinose 5-phosphate + H2O (R03254, EC 2.5.1.55). Catalysed by 2-dehydro-3-deoxyphosphooctonate aldolase (KDO 8-P synthase): CDH04_06180.
(3) 3-Deoxy-D-manno-octulosonate 8-phosphate => 3-Deoxy-D-manno-octulosonate. 3-Deoxy-D-manno-octulosonate 8-phosphate + H2O <=> 3-Deoxy-D-manno-octulosonate + Orthophosphate (R03350, EC 3.1.3.45). Catalysed by 3-deoxy-D-manno-octulosonate 8-phosphate phosphatase (KDO 8-P phosphatase): CDH04_05055.
(4) 3-Deoxy-D-manno-octulosonate => CMP-3-deoxy-D-manno-octulosonate. CTP + 3-Deoxy-D-manno-octulosonate <=> Diphosphate + CMP-3-deoxy-D-manno-octulosonate (R03351, EC 2.7.7.38). Catalysed by 3-deoxy-manno-octulosonate cytidylyltransferase (CMP-KDO synthetase): CDH04_05970.

Reaction sequence 2
(1) D-Glucose 1-phosphate => dTDP-glucose. dTTP + D-Glucose 1-phosphate <=> Diphosphate + dTDP-glucose (R02328, EC 2.7.7.24). Catalysed by glucose-1-phosphate thymidylyltransferase: rfbA (CDH04_02695).
(2) dTDP-glucose => dTDP-4-oxo-6-deoxy-D-glucose. dTDP-glucose <=> dTDP-4-oxo-6-deoxy-D-glucose + H2O (R06513, EC 4.2.1.46). Catalysed by dTDP-glucose 4,6-dehydratase: rfbB (CDH04_02710).
(3) dTDP-4-oxo-6-deoxy-D-glucose <=> dTDP-4-dehydro-beta-L-rhamnose (R06514, EC 5.1.3.13). Catalysed by dTDP-4-dehydrorhamnose 3,5-epimerase: rfbC (CDH04_02700).
(4) dTDP-4-dehydro-beta-L-rhamnose => dTDP-L-rhamnose. dTDP-L-rhamnose + NADP+ <=> dTDP-4-dehydro-beta-L-rhamnose + NADPH + H+ (R02777, EC 1.1.1.133). Catalysed by dTDP-4-dehydrorhamnose reductase: rfbD (CDH04_02705).

Reaction sequence 3
(1) GDP-mannose => GDP-4-dehydro-6-deoxy-D-mannose. GDP-mannose <=> GDP-4-dehydro-6-deoxy-D-mannose + H2O (R00888, EC 4.2.1.47). Catalysed by GDPmannose 4,6-dehydratase: gmd (CDH04_02685).
(2) GDP-4-dehydro-6-deoxy-D-mannose => GDP-L-fucose. GDP-L-fucose + NADP+ <=> GDP-4-dehydro-6-deoxy-D-mannose + NADPH + H+ (R05692, EC 1.1.1.271). Catalysed by GDP-L-fucose synthase: CDH04_02690.

Reaction sequence 4 (genes listed for only part of it)
(1) UDP-N-acetyl-alpha-D-glucosamine => UDP-2-acetamido-2,6-dideoxy-beta-L-arabino-hexos-4-ulose. UDP-N-acetyl-alpha-D-glucosamine <=> UDP-2-acetamido-2,6-dideoxy-beta-L-arabino-hexos-4-ulose + H2O (R09697, EC 4.2.1.115). Catalysed by UDP-N-acetylglucosamine 4,6-dehydratase: pseB (CDH04_02715).
(2) UDP-2-acetamido-2,6-dideoxy-beta-L-arabino-hexos-4-ulose => UDP-4-amino-4,6-dideoxy-N-acetyl-beta-L-altrosamine. Reaction R09825. No gene is listed for this step.
(3) UDP-4-amino-4,6-dideoxy-N-acetyl-beta-L-altrosamine => UDP-2,4-bis(acetamido)-2,4,6-trideoxy-beta-L-altropyranose. UDP-4-amino-4,6-dideoxy-N-acetyl-beta-L-altrosamine + Acetyl-CoA <=> UDP-2,4-bis(acetamido)-2,4,6-trideoxy-beta-L-altropyranose + CoA (R09842, EC 2.3.1.202). Catalysed by UDP-4-amino-4,6-dideoxy-N-acetyl-beta-L-altrosamine N-acetyltransferase: pseH (CDH04_02735).
(4) UDP-2,4-bis(acetamido)-2,4,6-trideoxy-beta-L-altropyranose => 2,4-Bis(acetamido)-2,4,6-trideoxy-beta-L-altropyranose. UDP-2,4-bis(acetamido)-2,4,6-trideoxy-beta-L-altropyranose + H2O <=> 2,4-Bis(acetamido)-2,4,6-trideoxy-beta-L-altropyranose + UDP (R09834, EC 3.6.1.57). Catalysed by UDP-2,4-diacetamido-2,4,6-trideoxy-beta-L-altropyranose hydrolase: pseG (CDH04_02730).
(5) 2,4-Bis(acetamido)-2,4,6-trideoxy-beta-L-altropyranose => Pseudaminic acid. 2,4-Bis(acetamido)-2,4,6-trideoxy-beta-L-altropyranose + Phosphoenolpyruvate + H2O <=> Pseudaminic acid + Orthophosphate (R09841, EC 2.5.1.97). Catalysed by pseudaminic acid synthase: pseI (CDH04_02740).
(6) Pseudaminic acid => CMP-pseudaminic acid. Pseudaminic acid + CTP <=> CMP-pseudaminic acid + Diphosphate (R09843, EC 2.7.7.81). Catalysed by pseudaminic acid cytidylyltransferase: pseF (CDH04_02725).

Further reactions
* UDP-N-acetyl-alpha-D-glucosamine => UDP-2-acetamido-4-dehydro-2,6-dideoxyglucose. UDP-N-acetyl-alpha-D-glucosamine <=> UDP-2-acetamido-4-dehydro-2,6-dideoxyglucose + H2O (R10266, EC 4.2.1.135). Catalysed by UDP-N-acetylglucosamine 4,6-dehydratase: CDH04_02665.
* Sedoheptulose 7-phosphate <=> D-glycero-beta-D-manno-Heptose 7-phosphate (R05645, EC 5.3.1.28). Catalysed by D-sedoheptulose 7-phosphate isomerase: CDH04_01175.
* Sedoheptulose 7-phosphate <=> D-glycero-alpha-D-manno-Heptose 7-phosphate (R09769, EC 5.3.1.28). Catalysed by D-sedoheptulose 7-phosphate isomerase: CDH04_01175.
* D-Mannose 1-phosphate <=> GDP-mannose. GTP + D-Mannose 1-phosphate <=> Diphosphate + GDP-mannose (R00885, EC 2.7.7.13). Catalysed by mannose-1-phosphate guanylyltransferase: CDH04_02680.
* D-Glucose 1-phosphate <=> UDP-glucose. UTP + D-Glucose 1-phosphate <=> Diphosphate + UDP-glucose (R00289, EC 2.7.7.9). Catalysed by UTP--glucose-1-phosphate uridylyltransferase: galU (CDH04_03190).
* N-Acetyl-alpha-D-glucosamine 1-phosphate => UDP-N-acetyl-alpha-D-glucosamine. UTP + N-Acetyl-alpha-D-glucosamine 1-phosphate <=> Diphosphate + UDP-N-acetyl-alpha-D-glucosamine (R00416, EC 2.7.7.23). Catalysed by bifunctional UDP-N-acetylglucosamine pyrophosphorylase / glucosamine-1-phosphate N-acetyltransferase: glmU (CDH04_02390).

Name of this pathway: O-Antigen nucleotide sugar biosynthesis - Francisella adeliensis
KEGG pathway fad00541
Class: Metabolism > Glycan biosynthesis and metabolism

Modules complete in this genome
* CMP-KDO biosynthesis, ribulose-5P => CMP-KDO (M00063)
* dTDP-L-Rha biosynthesis, Glc-1P => dTDP-L-Rha (M00793)
* GDP-L-Fuc biosynthesis, GDP-Man => GDP-L-Fuc (M01016)
